EMBL GEMs Pseudonocardia dioxanivorans CB1190: Histidine metabolism
Organism: Pseudonocardia dioxanivorans CB1190
11 reactions and 14 genes.
The model file names no subsystems; reactions are grouped by the subsystem or pathway that their identifiers have in BiGG, VMH, KEGG or MetaCyc, so a group may be only a fragment of its pathway.

1. Allantoate amidinohydrolase  reversible (ALLTAHr), EC 3.5.3.4
   Allantoate + H2O <=> (-)-Ureidoglycolate + Urea  (cytosol)
   Genes: WP_013673923.1

2. Phosphoribosylpyrophosphate synthetase (PRPPS), EC 2.7.6.1
   ATP + Alpha-D-Ribose 5-phosphate <=> AMP + H+ + 5-Phospho-alpha-D-ribose 1-diphosphate  (cytosol)
   Genes: WP_013673069.1 or WP_013674318.1

3. ATP phosphoribosyltransferase (ATPPRT), EC 2.4.2.17
   ATP + 5-Phospho-alpha-D-ribose 1-diphosphate => Diphosphate + 1-(5-Phosphoribosyl)-ATP  (cytosol)
   Genes: WP_013675433.1

4. Phosphoribosyl-ATP pyrophosphatase (PRATPP), EC 3.6.1.31
   H2O + 1-(5-Phosphoribosyl)-ATP => H+ + Diphosphate + 1-(5-Phosphoribosyl)-AMP  (cytosol)
   Genes: WP_013675434.1

5. Phosphoribosyl-AMP cyclohydrolase (PRAMPC), EC 3.5.4.19
   H2O + 1-(5-Phosphoribosyl)-AMP => 1-(5-Phosphoribosyl)-5-[(5-phosphoribosylamino)methylideneamino]imidazole-4-carboxamide  (cytosol)
   Genes: WP_013674980.1

6. 1-(5-phosphoribosyl)-5-[(5-phosphoribosylamino)methylideneamino)imidazole-4-carboxamide isomerase (PRMICI), EC 5.3.1.16
   1-(5-Phosphoribosyl)-5-[(5-phosphoribosylamino)methylideneamino]imidazole-4-carboxamide <=> 5-[(5-phospho-1-deoxyribulos-1-ylamino)methylideneamino]-1-(5-phosphoribosyl)imidazole-4-carboxamide  (cytosol)
   Genes: WP_013674978.1

7. Imidazole-glycerol-3-phosphate synthase (IG3PS), EC 4.1.3.-
   L-Glutamine + 5-[(5-phospho-1-deoxyribulos-1-ylamino)methylideneamino]-1-(5-phosphoribosyl)imidazole-4-carboxamide => 5-Amino-1-(5-Phospho-D-ribosyl)imidazole-4-carboxamide + D-erythro-1-(Imidazol-4-yl)glycerol 3-phosphate + L-Glutamate + H+  (cytosol)
   Genes: WP_013674979.1

8. Imidazoleglycerol-phosphate dehydratase (IGPDH), EC 4.2.1.19
   D-erythro-1-(Imidazol-4-yl)glycerol 3-phosphate => H2O + 3-(Imidazol-4-yl)-2-oxopropyl phosphate  (cytosol)
   Genes: WP_013674974.1

9. Histidinol-phosphate transaminase (HSTPT), EC 2.6.1.9
   L-Glutamate + 3-(Imidazol-4-yl)-2-oxopropyl phosphate => 2-Oxoglutarate + L-Histidinol phosphate  (cytosol)
   Genes: WP_013672450.1 or WP_013674973.1 or WP_013675054.1

10. Histidinol-phosphatase (HISTP), EC 3.1.3.15
   H2O + L-Histidinol phosphate => L-Histidinol + Phosphate  (cytosol)
   Genes: WP_013677603.1

11. Histidinol dehydrogenase (HISTD), EC 1.1.1.23
   H2O + L-Histidinol + 2 NAD+ => 3 H+ + L-Histidine + 2 NADH  (cytosol)
   Genes: WP_041761231.1